# Citrate cycle (TCA cycle) - Saccharopolyspora sp. ASAGF58
KEGG pathway sacg00020
Organism: Saccharopolyspora sp. ASAGF58 (Prokaryotes > Bacteria > Actinomycetota > Saccharopolyspora)
The steps and any description are KEGG's general ones. This genome's genes are matched to them by orthology.
Class: Metabolism > Carbohydrate metabolism

[Citrate cycle (TCA cycle, Krebs cycle) (module M00009, complete in this genome)]
1. Acetyl-CoA + Oxaloacetate <=> Citrate. Citrate + CoA <=> Acetyl-CoA + H2O + Oxaloacetate (R00351, EC 2.3.3.1). Catalysed by citrate synthase: FDZ84_14870, FDZ84_14915.
2. Citrate <=> Isocitrate. Citrate <=> cis-Aconitate + H2O (R01325, EC 4.2.1.3). Catalysed by aconitate hydratase A / 2-methylisocitrate dehydratase: acnA (FDZ84_31880). Then: Isocitrate <=> cis-Aconitate + H2O (R01900, EC 4.2.1.3). Catalysed by aconitate hydratase A / 2-methylisocitrate dehydratase: acnA. Alternatively: Citrate <=> Isocitrate (R01324, EC 4.2.1.3). Catalysed by aconitate hydratase A / 2-methylisocitrate dehydratase: acnA.
3. Isocitrate => 2-Oxoglutarate. Isocitrate + NADP+ <=> Oxalosuccinate + NADPH + H+ (R01899, EC 1.1.1.42). Catalysed by isocitrate dehydrogenase: FDZ84_08075. Then: Oxalosuccinate <=> 2-Oxoglutarate + CO2 (R00268, EC 1.1.1.42). Catalysed by isocitrate dehydrogenase: FDZ84_08075. Alternatively: Isocitrate + NADP+ <=> 2-Oxoglutarate + CO2 + NADPH + H+ (R00267, EC 1.1.1.42). Catalysed by isocitrate dehydrogenase: FDZ84_08075.
4. 2-Oxoglutarate + Enzyme N6-(lipoyl)lysine => [Dihydrolipoyllysine-residue succinyltransferase] S-succinyldihydrolipoyllysine. 2-Oxoglutarate + Thiamin diphosphate <=> 3-Carboxy-1-hydroxypropyl-ThPP + CO2 (R00621, EC 1.2.4.2). Catalysed by multifunctional 2-oxoglutarate metabolism enzyme: FDZ84_06870. Then: 3-Carboxy-1-hydroxypropyl-ThPP + Enzyme N6-(lipoyl)lysine <=> [Dihydrolipoyllysine-residue succinyltransferase] S-succinyldihydrolipoyllysine + Thiamin diphosphate (R03316, EC 1.2.4.2). Catalysed by multifunctional 2-oxoglutarate metabolism enzyme: FDZ84_06870. Alternatively: 2-Oxoglutarate + Enzyme N6-(lipoyl)lysine <=> [Dihydrolipoyllysine-residue succinyltransferase] S-succinyldihydrolipoyllysine + CO2 (R01700, EC 1.2.4.2). Catalysed by multifunctional 2-oxoglutarate metabolism enzyme: FDZ84_06870.
5. [Dihydrolipoyllysine-residue succinyltransferase] S-succinyldihydrolipoyllysine <=> Succinyl-CoA + Enzyme N6-(dihydrolipoyl)lysine. Succinyl-CoA + Enzyme N6-(dihydrolipoyl)lysine <=> CoA + [Dihydrolipoyllysine-residue succinyltransferase] S-succinyldihydrolipoyllysine (R02570, EC 2.3.1.61). Catalysed by 2-oxoglutarate dehydrogenase E2 component (dihydrolipoamide succinyltransferase): FDZ84_27550; multifunctional 2-oxoglutarate metabolism enzyme: FDZ84_06870.
6. Enzyme N6-(dihydrolipoyl)lysine <=> Enzyme N6-(lipoyl)lysine. Enzyme N6-(dihydrolipoyl)lysine + NAD+ <=> Enzyme N6-(lipoyl)lysine + NADH + H+ (R07618, EC 1.8.1.4). Catalysed by dihydrolipoyl dehydrogenase: lpdA (FDZ84_01810), lpdA (FDZ84_03670), lpdA (FDZ84_20710).
Alternative to steps 4-5: 2-Oxoglutarate <=> Succinyl-CoA. 2 Reduced ferredoxin + Succinyl-CoA + CO2 + 2 H+ <=> 2 Oxidized ferredoxin + 2-Oxoglutarate + CoA (R01197, EC 1.2.7.11, 1.2.7.3). Catalysed by 2-oxoglutarate/2-oxoacid ferredoxin oxidoreductase subunit alpha: FDZ84_36350; 2-oxoglutarate/2-oxoacid ferredoxin oxidoreductase subunit beta: FDZ84_36345.
7. Succinyl-CoA <=> Succinate. ATP + Succinate + CoA <=> ADP + Orthophosphate + Succinyl-CoA (R00405, EC 6.2.1.5). Catalysed by succinyl-CoA synthetase alpha subunit: sucD (FDZ84_08205); succinyl-CoA synthetase beta subunit: sucC (FDZ84_08210).
8. Succinate <=> Fumarate. Quinone + Succinate <=> Hydroquinone + Fumarate (R02164, EC 1.3.5.1). Catalysed by succinate dehydrogenase flavoprotein subunit: FDZ84_07895, FDZ84_17590; succinate dehydrogenase iron-sulfur subunit: FDZ84_07900, FDZ84_17595; succinate dehydrogenase cytochrome b subunit: sdhC (FDZ84_07885); succinate dehydrogenase membrane anchor subunit: FDZ84_07890.
9. Fumarate <=> (S)-Malate. (S)-Malate <=> Fumarate + H2O (R01082, EC 4.2.1.2). Catalysed by fumarate hydratase, class I: FDZ84_21275; fumarate hydratase, class II: FDZ84_16525.
10. (S)-Malate <=> Oxaloacetate. (S)-Malate + NAD+ <=> Oxaloacetate + NADH + H+ (R00342, EC 1.1.1.37). Catalysed by malate dehydrogenase: FDZ84_31370.

[Pyruvate oxidation, pyruvate => acetyl-CoA (module M00307, complete in this genome)]
1. Pyruvate + Thiamin diphosphate => 2-(alpha-Hydroxyethyl)thiamine diphosphate. Pyruvate + Thiamin diphosphate <=> 2-(alpha-Hydroxyethyl)thiamine diphosphate + CO2 (R00014, EC 1.2.4.1). Catalysed by pyruvate dehydrogenase E1 component subunit alpha: pdhA (FDZ84_03665), pdhA (FDZ84_34330); pyruvate dehydrogenase E1 component subunit beta: FDZ84_03660, FDZ84_34335; pyruvate dehydrogenase E1 component: aceE (FDZ84_19830).
2. 2-(alpha-Hydroxyethyl)thiamine diphosphate + Enzyme N6-(lipoyl)lysine <=> [Dihydrolipoyllysine-residue acetyltransferase] S-acetyldihydrolipoyllysine + Thiamin diphosphate (R03270, EC 1.2.4.1). Catalysed by pyruvate dehydrogenase E1 component subunit alpha: pdhA; pyruvate dehydrogenase E1 component subunit beta: FDZ84_03660, FDZ84_34335; pyruvate dehydrogenase E1 component: aceE.
3. [Dihydrolipoyllysine-residue acetyltransferase] S-acetyldihydrolipoyllysine <=> Acetyl-CoA + Enzyme N6-(dihydrolipoyl)lysine. Acetyl-CoA + Enzyme N6-(dihydrolipoyl)lysine <=> CoA + [Dihydrolipoyllysine-residue acetyltransferase] S-acetyldihydrolipoyllysine (R02569, EC 2.3.1.12). Catalysed by pyruvate dehydrogenase E2 component (dihydrolipoyllysine-residue acetyltransferase): FDZ84_01805, FDZ84_03655, sucB (FDZ84_20705), FDZ84_34340.
Alternative to steps 1-3: Pyruvate => Acetyl-CoA. Pyruvate + CoA + NAD+ <=> Acetyl-CoA + CO2 + NADH + H+ (R00209, EC 1.2.1.104). Catalysed by pyruvate dehydrogenase E1 component subunit alpha: pdhA; pyruvate dehydrogenase E1 component subunit beta: FDZ84_03660, FDZ84_34335; pyruvate dehydrogenase E1 component: aceE; dihydrolipoyl dehydrogenase: lpdA; pyruvate dehydrogenase E2 component (dihydrolipoyllysine-residue acetyltransferase): FDZ84_01805, FDZ84_03655, sucB, FDZ84_34340. Alternatively: 2 Reduced ferredoxin + Acetyl-CoA + CO2 + 2 H+ <=> 2 Oxidized ferredoxin + Pyruvate + CoA (R01196, EC 1.2.7.11). Catalysed by 2-oxoglutarate/2-oxoacid ferredoxin oxidoreductase subunit alpha: FDZ84_36350; 2-oxoglutarate/2-oxoacid ferredoxin oxidoreductase subunit beta: FDZ84_36345.
4. Enzyme N6-(dihydrolipoyl)lysine <=> Enzyme N6-(lipoyl)lysine. Reaction R07618 (lpdA), as in step 6 of module M00009.

[Further reactions]
Oxaloacetate => Phosphoenolpyruvate. GTP + Oxaloacetate <=> GDP + Phosphoenolpyruvate + CO2 (R00431, EC 4.1.1.32). Catalysed by phosphoenolpyruvate carboxykinase (GTP): FDZ84_11400, FDZ84_22090.
Oxaloacetate => Phosphoenolpyruvate. ITP + Oxaloacetate <=> IDP + Phosphoenolpyruvate + CO2 (R00726, EC 4.1.1.32). Catalysed by phosphoenolpyruvate carboxykinase (GTP): FDZ84_11400, FDZ84_22090.
Pyruvate => Oxaloacetate. ATP + Pyruvate + HCO3- <=> ADP + Orthophosphate + Oxaloacetate (R00344, EC 6.4.1.1). Catalysed by pyruvate carboxylase: FDZ84_05575.

[Modules complete in this genome]
Citrate cycle, first carbon oxidation, oxaloacetate => 2-oxoglutarate (M00010)
Citrate cycle, second carbon oxidation, 2-oxoglutarate => oxaloacetate (M00011)
Gluconeogenesis, oxaloacetate => fructose-6P (M00003)
Citrate cycle (TCA cycle, Krebs cycle) (M00009)
Pyruvate oxidation, pyruvate => acetyl-CoA (M00307)
